One subsystem of EMBL GEMs Flavobacterium indicum GPTSA100 9 DSM 17447, a genome-scale metabolic model of Flavobacterium indicum GPTSA100 9 DSM 17447: 10 reactions and 16 genes.
The model file names no subsystems; reactions are grouped by the subsystem or pathway that their identifiers have in BiGG, VMH, KEGG or MetaCyc, so a group may be only a fragment of its pathway.

reaction | equation | compartment | EC | gene rule | PMID
Alanyl aminopeptidase (cys-gly) | Cys-Gly + H2O => L-Cysteine + Glycine | cytosol | 3.4.13.18 | WP_014388178.1 or WP_014388840.1 or WP_014389373.1 or WP_041252217.1 | -
Cysteine Desulfhydrase | L-Cysteine + H2O => Hydrogen sulfide + Ammonium + Pyruvate | cytosol | 4.4.1.8 | WP_014387246.1 or WP_014387624.1 | -
Cysteine synthase | O-Acetyl-L-serine + Hydrogen sulfide => Acetate + L-Cysteine + H+ | cytosol | 2.5.1.65 | WP_014387620.1 | -
Cysteine desulfurase | L-Cysteine => L-Alanine + Sulfur | cytosol | - | WP_014388840.1 | -
Sulfate adenyltransferase | ATP + GTP + H2O + Sulfate => Adenosine 5'-phosphosulfate + GDP + Phosphate + Diphosphate | cytosol | 2.7.7.4 | WP_014389199.1 | -
Adenylyl-sulfate kinase | Adenosine 5'-phosphosulfate + ATP => ADP + H+ + 3'-Phosphoadenylyl sulfate | cytosol | 2.7.1.25 | WP_014387781.1 | -
Phosphoadenylyl-sulfate reductase (thioredoxin) | 3'-Phosphoadenylyl sulfate + Reduced thioredoxin => 2 H+ + Adenosine 3',5'-bisphosphate + Sulfite + Oxidized thioredoxin | cytosol | 1.8.4.8 | WP_014389119.1 or WP_014389486.1 | -
3',5'-bisphosphate nucleotidase | H2O + Adenosine 3',5'-bisphosphate => AMP + Phosphate | cytosol | 3.1.3.7 | WP_014387577.1 | -
Sulfite reductase  NADPH2 | 5 H+ + 3 Nicotinamide adenine dinucleotide phosphate - reduced + Sulfite => 3 H2O + Hydrogen sulfide + 3 Nicotinamide adenine dinucleotide phosphate | cytosol | 1.8.1.2 | WP_014388790.1 | -
Serine O-acetyltransferase | Acetyl-CoA + L-Serine <=> O-Acetyl-L-serine + Coenzyme A | cytosol | 2.3.1.30 | WP_014387200.1 or WP_014387796.1 or WP_014387818.1 | -

Subsystem: Cysteine Metabolism